One subsystem of KBase model GCF_000389965.1, a genome-scale metabolic model of Actinoplanes sp. N902-109: 14 reactions and 29 genes.
The model file names no subsystems; reactions are grouped by the subsystem or pathway that their identifiers have in BiGG, VMH, KEGG or MetaCyc, so a group may be only a fragment of its pathway.

1. cellobiose glucohydrolase, EC 3.2.1.21
   H2O + CELB -> 2 beta-D-Glucose  (cytosol)
   Genes: (L083_RS27010 and L083_RS22485 and L083_RS19910 and L083_RS07820 and L083_RS03545 and L083_RS12850 and L083_RS10630 and L083_RS13430 and L083_RS30135 and L083_RS37520) or (L083_RS28420 and L083_RS15770)

2. Maltodextrin glucosidase (maltotriose), EC 2.4.1.8, 3.2.1.20
   H2O + Amylotriose <-> D-Glucose + Maltose  (cytosol)
   Genes: L083_RS30995

3. Amylomaltase (maltotetraose), EC 2.4.1.25, 2.4.1.8, 3.2.1.20
   Maltose + Maltotetraose <-> D-Glucose + Maltopentaose  (cytosol)
   Genes: L083_RS35115

4. alpha,alpha-Trehalose:orthophosphate beta-D-glucosyltransferase, EC 2.4.1.64
   Phosphate + TRHL <-> D-Glucose + beta-D-Glucose 1-phosphate  (cytosol)
   Genes: L083_RS32180 and L083_RS02640

5. Maltose:phosphate 1-beta-D-glucosyltransferase, EC 2.4.1.8
   Phosphate + Maltose <-> D-Glucose + beta-D-Glucose 1-phosphate  (cytosol)
   Genes: L083_RS32180 and L083_RS02640

6. Amylomaltase (maltopentaose), EC 2.4.1.25, 2.4.1.8, 3.2.1.20
   Maltose + Maltopentaose <-> D-Glucose + Maltohexaose  (cytosol)
   Genes: L083_RS35115

7. Amylomaltase (maltotriose), EC 2.4.1.25, 2.4.1.8, 3.2.1.20
   Maltose + Amylotriose <-> D-Glucose + Maltotetraose  (cytosol)
   Genes: L083_RS35115

8. alpha,alpha-Trehalose glucohydrolase, EC 3.2.1.28
   H2O + TRHL <-> 2 D-Glucose  (cytosol)
   Genes: L083_RS13090

9. beta-D-Glucose 1-phosphate 1,6-phosphomutase, EC 5.4.2.6
   beta-D-Glucose 1-phosphate <-> beta-D-Glucose 6-phosphate  (cytosol)
   Genes: L083_RS02635

10. maltose glucohydrolase, EC 3.2.1.20
   H2O + Maltose -> 2 D-Glucose  (cytosol)
   Genes: L083_RS30995 or (L083_RS25825 and L083_RS06830 and L083_RS31085) or (L083_RS10975 and L083_RS29970 and L083_RS25805 and L083_RS13940)

11. Maltose alpha-D-glucosylmutase, EC 5.4.99.16
   Maltose <-> TRHL  (cytosol)
   Genes: L083_RS34735 and L083_RS25200

12. cellobiose glucohydrolase, EC 3.2.1.21, 3.2.1.74
   H2O + CELB -> 2 D-Glucose  (cytosol)
   Genes: L083_RS27010 and L083_RS22485 and L083_RS19910 and L083_RS07820 and L083_RS03545 and L083_RS12850 and L083_RS10630 and L083_RS13430 and L083_RS30135 and L083_RS37520

13. sucrose:phosphate alpha-D-glucosyltransferase, EC 2.4.1.7
   Phosphate + Sucrose <-> D-Fructose + Glucose-1-phosphate  (cytosol)
   Genes: L083_RS27025

14. ATP:alpha-D-glucose-1-phosphate adenylyltransferase, EC 2.7.7.27
   ATP + Glucose-1-phosphate <-> PPi + ADPglucose  (cytosol)
   Genes: L083_RS19570

Subsystem: Starch and sucrose metabolism